# Cell cycle organisation > cell cycle control > cyclin-dependent regulation > cyclin activities > cyclin (CYCD)

Organism: Trifolium pratense
Source: MapMan bin assignment (PLAZA 5.0)

Genes assigned to this bin (12):
- TPR.G13485
- TPR.G13859
- TPR.G18051
- TPR.G24241
- TPR.G26037
- TPR.G28354
- TPR.G28428
- TPR.G28766
- TPR.G29974
- TPR.G32872
- TPR.G33713
- TPR.G34845

Identifier: 13.1.1.1.4
Parent bin: Cell cycle organisation > cell cycle control > cyclin-dependent regulation > cyclin activities
